Pathway: Cell cycle - Caulobacter - Magnetospirillum sp. XM-1
KEGG pathway magx04112
Organism: Magnetospirillum sp. XM-1 (Prokaryotes > Bacteria > Alphaproteobacteria > Magnetospirillum)
Derived from the reference map by orthology, which does not show that the pathway is active here.
Class: Cellular Processes > Cell growth and death

Interactions and regulation (reference wiring, genes placed by orthology):
* Key: -> activation, -| inhibition, => induced expression, =| repressed expression, --- binding, -+- dissociation, ..> indirect effect, -/- lost interaction, ... state change.
* dnaA => dnaB/XM1_2620 [dnaB]
* XM1_2189 [divJ] -> divK; XM1_3218 [pleD] (phosphorylation)
* divK -| XM1_0200 [cckA]
* XM1_0200 [cckA] -> XM1_1255 [chpT] (phosphorylation)
* XM1_1255 [chpT] -> ctrA (phosphorylation)
* ctrA => divK; ftsQ; ftsZ; ftsA; ftsW; murG; ccrMIM; XM1_1356 [flp]; XM1_3218 [pleD]; XM1_4485 [dgcB]
* lon -| ccrMIM
* the complex of clpP + clpX -| ctrA

Genes:
* lon (XM1_3639): DNA-binding ATP-dependent protease La [K01338; EC 3.4.21.53]
* clpP (XM1_3641): ATP-dependent Clp protease proteolytic subunit (Endopeptidase Clp) (Caseinolytic protease) (Protease Ti) (Heat shock protein F21.5) [K01358; EC 3.4.21.92]
* dnaA (XM1_0002): chromosomal replication initiator protein DnaA, DNA-binding transcriptional dual regulator [K02313]
* dnaB (XM1_0128p): Replicative DNA helicase (dnaB) [K02314; EC 5.6.2.3]
* XM1_2620: putative Replicative DNA helicase [K02314; EC 5.6.2.3]
* dnaB (XM1_2857): Replicative DNA helicase dnaB [K02314; EC 5.6.2.3]
* XM1_3218: putative Response regulator/GGDEF domain protein [K02488; EC 2.7.7.65]
* murG (XM1_1511): UDP-N-acetylglucosamine--N-acetylmuramyl-(pentapeptide) pyrophosphoryl-undecaprenol N-acetylglucosamine transferase(N-acetylglucosaminyltransferase, MurG,2-360) [K02563; EC 2.4.1.227]
* XM1_1356: Flp pilus assembly protein, pilin Flp [K02651]
* ftsZ (XM1_1505): Cell division protein FtsZ [K03531]
* ftsZ (XM1_2409): Cell division protein FtsZ [K03531]
* clpX (XM1_3640): ATPase and specificity subunit of ClpX-ClpP ATP-dependent serine protease [K03544]
* ftsW (XM1_1512): Lipid II flippase FtsW (Cell division protein FtsW; 21-367) [K03588; EC 2.4.99.28]
* ftsQ (XM1_1507): Cell division protein FtsQ(Cell division protein FtsQ/DivIB,172-288) [K03589]
* ftsA (XM1_1506): Cell division protein FtsA(Cell division protein FtsA,8-379) [K03590]
* XM1_2189: putative Signal transduction histidine kinase [K11357; EC 2.7.13.3]
* divK (XM1_0316): Polar-differentiation response regulator DivK [K11443]
* divK (XM1_1706): Polar-differentiation response regulator DivK(CheY-like superfamily,26-144) [K11443]
* divK (XM1_2234): putative Polar-differentiation response regulator DivK [K11443]
* XM1_3228: putative Zinc metalloprotease [K11749; EC 3.4.24.-]
* ccrMIM (XM1_1337): Modification methylase CcrMI(DNA methylase N-4/N-6,25-246) [K13581; EC 2.1.1.72]
* ctrA (XM1_4786): Two-component cell cycle transcriptional regulator ctrA [K13584]
* XM1_0200: Signal transduction histidine kinase [K13587; EC 2.7.13.3]
* XM1_1255: conserved protein of unknown function(Protein of unknown function DUF2328,25-203) [K13588]
* XM1_4485: diguanylate cyclase [K13590; EC 2.7.7.65]
